# Galactose metabolism - Auritidibacter ignavus
KEGG pathway aig00052
Organism: Auritidibacter ignavus (Prokaryotes > Bacteria > Actinomycetota > Auritidibacter)
Derived from the reference map by orthology, which does not show that the pathway is active here.
Only part of this genome's gene assignments is listed here.
Class: Metabolism > Carbohydrate metabolism

Reactions:
* UDP-alpha-D-galactose <=> UDP-glucose. UDP-glucose <=> UDP-alpha-D-galactose (R00291, EC 5.1.3.2). Catalysed by UDP-glucose 4-epimerase: galE (QDX25_01415).
* D-Tagatose 6-phosphate <=> D-Tagatose 1,6-bisphosphate. D-Tagatose 6-phosphate + ATP <=> D-Tagatose 1,6-bisphosphate + ADP (R03236, EC 2.7.1.11). Catalysed by ATP-dependent phosphofructokinase / diphosphate-dependent phosphofructokinase: QDX25_12190.
* Sucrose => D-Glucose + D-Fructose. Sucrose + H2O <=> D-Fructose + D-Glucose (R00801, EC 3.2.1.20). Catalysed by alpha-glucosidase: QDX25_08230.
* D-Glucose 1-phosphate <=> UDP-glucose. UTP + D-Glucose 1-phosphate <=> Diphosphate + UDP-glucose (R00289, EC 2.7.7.9). Catalysed by UTP--glucose-1-phosphate uridylyltransferase: QDX25_08505.
